A KEGG organism pathway
Organism: Acidianus manzaensis (Prokaryotes > Archaea > Thermoproteota > Acidianus)
The steps and any description are KEGG's general ones. This genome's genes are matched to them by orthology.

Reactions:
* Cyclohexane-1-carboxylate => trans-4-Hydroxycyclohexanecarboxylate. Cyclohexane-1-carboxylate + 2 Reduced ferredoxin + Oxygen + 2 H+ <=> trans-4-Hydroxycyclohexanecarboxylate + 2 Oxidized ferredoxin + H2O (R13327, EC 1.14.15.40). Catalysed by 3-phenylpropionate/trans-cinnamate dioxygenase ferredoxin reductase component: B6F84_00775, B6F84_05290.
* 2-Maleylacetate => 3-Oxoadipate. 3-Oxoadipate + NAD+ <=> 2-Maleylacetate + NADH + H+ (R02988, EC 1.3.1.32). Catalysed by maleylacetate reductase: B6F84_05205.
* 3-Oxoadipyl-CoA => Succinyl-CoA + Acetyl-CoA. Succinyl-CoA + Acetyl-CoA <=> CoA + 3-Oxoadipyl-CoA (R00829, EC 2.3.1.16). Catalysed by acetyl-CoA acyltransferase: B6F84_05450.
* 2-Maleylacetate => 3-Oxoadipate. 3-Oxoadipate + NADP+ <=> 2-Maleylacetate + NADPH + H+ (R02989, EC 1.3.1.32). Catalysed by maleylacetate reductase: B6F84_05205.
* 3-Oxopimeloyl-CoA => Glutaryl-CoA. 3-Oxopimeloyl-CoA + CoA <=> Glutaryl-CoA + Acetyl-CoA (R05586, EC 2.3.1.16). Catalysed by acetyl-CoA acyltransferase: B6F84_05450.
* Crotonoyl-CoA => (S)-3-Hydroxybutanoyl-CoA. (S)-3-Hydroxybutanoyl-CoA <=> Crotonoyl-CoA + H2O (R03026, EC 4.2.1.17). Catalysed by enoyl-CoA hydratase: B6F84_00550.
* Acetoacetyl-CoA => Acetyl-CoA. 2 Acetyl-CoA <=> CoA + Acetoacetyl-CoA (R00238, EC 2.3.1.16, 2.3.1.9). Catalysed by acetyl-CoA C-acetyltransferase: B6F84_00540, B6F84_00595, B6F84_00895, B6F84_00900, B6F84_03230, B6F84_05245, B6F84_10955; acetyl-CoA acyltransferase: B6F84_05450.

This pathway is Benzoate degradation - Acidianus manzaensis.
KEGG pathway aman00362
Class: Metabolism > Xenobiotics biodegradation and metabolism
